Organism: Anolis carolinensis. Proteins placed by automatic annotation (unreviewed entries).

Member: leukotriene-A4 hydrolase (EC 3.3.2.6). Genes: lta4h (G1KP96)
  leukotriene A4 + H2O = leukotriene B4 [RHEA:22324]

Pathway: leukotriene B4 biosynthesis (lipid metabolism) in Anolis carolinensis.
